# Pantothenate and CoA biosynthesis - Xenorhabdus sp. TH1
KEGG pathway xet00770
Organism: Xenorhabdus sp. TH1 (Prokaryotes > Bacteria > Enterobacteria > Xenorhabdus)
Projected from a reference pathway through KEGG orthologs, so not all of it need apply to this organism.
Only part of this genome's gene assignments is listed here.
Class: Metabolism > Metabolism of cofactors and vitamins

Coenzyme A biosynthesis, pantothenate => CoA (module M00120, complete in this genome)
Step 1: Pantothenate => D-4'-Phosphopantothenate. ATP + Pantothenate <=> ADP + D-4'-Phosphopantothenate (R03018, EC 2.7.1.33). Catalysed by type I pantothenate kinase: coaA (WDV74_15845).
Step 2: D-4'-Phosphopantothenate => (R)-4'-Phosphopantothenoyl-L-cysteine. CTP + D-4'-Phosphopantothenate + L-Cysteine <=> CMP + Diphosphate + (R)-4'-Phosphopantothenoyl-L-cysteine (R04231, EC 6.3.2.5). Catalysed by phosphopantothenoylcysteine decarboxylase / phosphopantothenate---cysteine ligase: coaBC (WDV74_16370).
Step 3: (R)-4'-Phosphopantothenoyl-L-cysteine => Pantetheine 4'-phosphate. (R)-4'-Phosphopantothenoyl-L-cysteine <=> Pantetheine 4'-phosphate + CO2 (R03269, EC 4.1.1.36). Catalysed by phosphopantothenoylcysteine decarboxylase / phosphopantothenate---cysteine ligase: coaBC.
Step 4: Pantetheine 4'-phosphate <=> Dephospho-CoA. ATP + Pantetheine 4'-phosphate <=> Diphosphate + Dephospho-CoA (R03035, EC 2.7.7.3). Catalysed by pantetheine-phosphate adenylyltransferase: coaD (WDV74_16320).
Step 5: Dephospho-CoA => CoA. Reaction R00130.

Further reactions
3-Methyl-2-oxobutanoic acid => 2-Dehydropantoate. 5,10-Methylenetetrahydrofolate + 3-Methyl-2-oxobutanoic acid + H2O <=> Tetrahydrofolate + 2-Dehydropantoate (R01226, EC 2.1.2.11). Catalysed by 3-methyl-2-oxobutanoate hydroxymethyltransferase: panB (WDV74_03430).
L-Aspartate => beta-Alanine. L-Aspartate <=> beta-Alanine + CO2 (R00489, EC 4.1.1.11). Catalysed by aspartate 1-decarboxylase: panP (WDV74_07825).
(R)-Pantoate + beta-Alanine => Pantothenate. ATP + (R)-Pantoate + beta-Alanine <=> AMP + Diphosphate + Pantothenate (R02473, EC 6.3.2.1). Catalysed by pantoate--beta-alanine ligase: panC (WDV74_03425).
Pantetheine 4'-phosphate <=> Dephospho-CoA. Dephospho-CoA + H2O <=> Pantetheine 4'-phosphate + AMP (R03036, EC 3.6.1.9). Catalysed by nucleoside triphosphate diphosphatase: mazG (WDV74_03560).
CoA + Apo-[acyl-carrier protein] => Acyl-carrier protein + Adenosine 3',5'-bisphosphate. CoA + Apo-[acyl-carrier protein] <=> Adenosine 3',5'-bisphosphate + Acyl-carrier protein (R01625, EC 2.7.8.7). Catalysed by holo-[acyl-carrier protein] synthase: acpS (WDV74_04640); enterobactin synthetase component D / holo-[acyl-carrier protein] synthase: WDV74_03640.
Acyl-carrier protein => Pantetheine 4'-phosphate + Apo-[acyl-carrier protein]. Acyl-carrier protein + H2O <=> Pantetheine 4'-phosphate + Apo-[acyl-carrier protein] (R01623, EC 3.1.4.14). Catalysed by [acyl-carrier-protein] phosphodiesterase: WDV74_13755.
Pyruvate => (S)-2-Acetolactate. (S)-2-Acetolactate + CO2 <=> 2 Pyruvate (R00226, EC 2.2.1.6). Catalysed by acetolactate synthase I/III small subunit: ilvN (WDV74_03725); acetolactate synthase II small subunit: ilvM (WDV74_15550).
(S)-2-Acetolactate => (R)-2,3-Dihydroxy-3-methylbutanoate. (R)-2,3-Dihydroxy-3-methylbutanoate + NADP+ <=> (S)-2-Acetolactate + NADPH + H+ (R04439, EC 1.1.1.86). Catalysed by ketol-acid reductoisomerase: ilvC (WDV74_15525).
(R)-2,3-Dihydroxy-3-methylbutanoate => 3-Methyl-2-oxobutanoic acid. (R)-2,3-Dihydroxy-3-methylbutanoate <=> 3-Methyl-2-oxobutanoic acid + H2O (R04441, EC 4.2.1.9). Catalysed by dihydroxy-acid dehydratase: ilvD (WDV74_15540).
Pantetheine => Pantetheine 4'-phosphate. ATP + Pantetheine <=> ADP + Pantetheine 4'-phosphate (R02971, EC 2.7.1.33). Catalysed by type I pantothenate kinase: coaA.
N-((R)-Pantothenoyl)-L-cysteine => (R)-4'-Phosphopantothenoyl-L-cysteine. ATP + N-((R)-Pantothenoyl)-L-cysteine <=> ADP + (R)-4'-Phosphopantothenoyl-L-cysteine (R04391, EC 2.7.1.33). Catalysed by type I pantothenate kinase: coaA.

Modules complete in this genome
Valine/isoleucine biosynthesis, pyruvate => valine / 2-oxobutanoate => isoleucine (M00019)
Coenzyme A biosynthesis, pantothenate => CoA (M00120)
